L-threonine biosynthesis in Clostridium oryzae

Class: Amino-acid biosynthesis. Proteins placed by automatic annotation (unreviewed entries).

Sub-pathway: L-threonine from L-aspartate
Step 1 of 5: aspartate kinase (EC 2.7.2.4). Genes: yclM (CLORY_17930, A0A1V4IRJ2)
  L-aspartate + ATP = 4-phospho-L-aspartate + ADP [RHEA:23776]
Step 3 of 5: homoserine dehydrogenase (EC 1.1.1.3). Genes: hom (CLORY_21650, A0A1V4IPD5)
  L-homoserine + NADP(+) = L-aspartate 4-semialdehyde + NADPH + H(+) [RHEA:15761]
